MapMan bin: Amino acid metabolism > polyamine metabolism > polyamine degradation > FAD-dependent polyamine oxidase activities > peroxisomal polyamine oxidase *(PAO2/3/4)
Species: Solanum tuberosum
Database: MapMan bin assignment (Mercator4 v7, UniTato)
Identifier: 4.8.6.2.2
Parent bin: Amino acid metabolism > polyamine metabolism > polyamine degradation > FAD-dependent polyamine oxidase activities

Genes assigned to this bin (4):
- Soltu.DM.02G020890
- Soltu.DM.03G002990
- Soltu.DM.07G014310
- Soltu.DM.12G023960
